# Pentose phosphate pathway - Streptococcus ferus
KEGG pathway sfer00030
Organism: Streptococcus ferus (Prokaryotes > Bacteria > Bacilli > Streptococcus)
Genes are placed on KEGG's reference pathway by orthology. The organism may not use every step.
Class: Metabolism > Carbohydrate metabolism

[Pentose phosphate pathway (Pentose phosphate cycle) (module M00004, partly present)]
1. beta-D-Glucose 6-phosphate => D-Glucono-1,5-lactone 6-phosphate. Reaction R02736 or R10907. No gene is listed for this step.
2. D-Glucono-1,5-lactone 6-phosphate => 6-Phospho-D-gluconate. Reaction R02035. No gene is listed for this step.
3. 6-Phospho-D-gluconate => D-Ribulose 5-phosphate. Reaction R01528 or R10221. No gene is listed for this step.
4. D-Ribulose 5-phosphate <=> D-Xylulose 5-phosphate (R01529, EC 5.1.3.1). Catalysed by ribulose-phosphate 3-epimerase: rpe (NCTC12278_01689).
5. From the product of step 3: D-Ribulose 5-phosphate <=> D-Ribose 5-phosphate. D-Ribose 5-phosphate <=> D-Ribulose 5-phosphate (R01056, EC 5.3.1.6). Catalysed by ribose 5-phosphate isomerase A: rpiA (NCTC12278_00803).
6. D-Ribose 5-phosphate + D-Xylulose 5-phosphate <=> Sedoheptulose 7-phosphate + D-Glyceraldehyde 3-phosphate. Sedoheptulose 7-phosphate + D-Glyceraldehyde 3-phosphate <=> D-Ribose 5-phosphate + D-Xylulose 5-phosphate (R01641, EC 2.2.1.1). Catalysed by transketolase: dxs (NCTC12278_01610), tktA (NCTC12278_01611), tkt (NCTC12278_01774).
7. Sedoheptulose 7-phosphate + D-Glyceraldehyde 3-phosphate <=> D-Erythrose 4-phosphate + D-Fructose 6-phosphate. Reaction R08575. No gene is listed for this step.
8. D-Erythrose 4-phosphate + D-Xylulose 5-phosphate <=> D-Fructose 6-phosphate + D-Glyceraldehyde 3-phosphate. D-Fructose 6-phosphate + D-Glyceraldehyde 3-phosphate <=> D-Erythrose 4-phosphate + D-Xylulose 5-phosphate (R01067, EC 2.2.1.1). Catalysed by transketolase: dxs, tktA, tkt.
9. D-Fructose 6-phosphate <=> alpha-D-Glucose 6-phosphate. alpha-D-Glucose 6-phosphate <=> D-Fructose 6-phosphate (R13199, EC 5.3.1.9). Catalysed by glucose-6-phosphate isomerase: pgi (NCTC12278_01749).
10. alpha-D-Glucose 6-phosphate <=> beta-D-Glucose 6-phosphate (R02739, EC 5.3.1.9). Catalysed by glucose-6-phosphate isomerase: pgi.

[Formaldehyde assimilation, ribulose monophosphate pathway (module M00345, partly present)]
1. D-Ribulose 5-phosphate + Formaldehyde <=> D-arabino-Hex-3-ulose 6-phosphate. Reaction R05338. No gene is listed for this step.
2. D-arabino-Hex-3-ulose 6-phosphate <=> D-Fructose 6-phosphate. Reaction R05339. No gene is listed for this step.
3. D-Fructose 6-phosphate => D-Fructose 1,6-bisphosphate. ATP + D-Fructose 6-phosphate <=> ADP + D-Fructose 1,6-bisphosphate (R00756, EC 2.7.1.11). Catalysed by 6-phosphofructokinase 1: pfkA (NCTC12278_00844).
4. D-Fructose 1,6-bisphosphate <=> D-Glyceraldehyde 3-phosphate. D-Fructose 1,6-bisphosphate <=> Glycerone phosphate + D-Glyceraldehyde 3-phosphate (R01068, EC 4.1.2.13). Catalysed by fructose-bisphosphate aldolase, class II: fbaA (NCTC12278_00252).

[Further reactions]
- D-Ribose 5-phosphate <=> 5-Phospho-alpha-D-ribose 1-diphosphate. ATP + D-Ribose 5-phosphate <=> AMP + 5-Phospho-alpha-D-ribose 1-diphosphate (R01049, EC 2.7.6.1). Catalysed by ribose-phosphate pyrophosphokinase: prs2 (NCTC12278_00981), prs (NCTC12278_00039).
- D-Glyceraldehyde 3-phosphate => 3-Phospho-D-glycerate. D-Glyceraldehyde 3-phosphate + NADP+ + H2O <=> 3-Phospho-D-glycerate + NADPH + H+ (R01058, EC 1.2.1.9). Catalysed by glyceraldehyde-3-phosphate dehydrogenase (NADP+): gapN (NCTC12278_00596).
- alpha-D-Glucose 6-phosphate <=> beta-D-Fructose 6-phosphate (R02740, EC 5.3.1.9). Catalysed by glucose-6-phosphate isomerase: pgi.
- alpha-D-Ribose 1-phosphate <=> D-Ribose 5-phosphate (R01057, EC 5.4.2.2, 5.4.2.7). Catalysed by phosphoglucomutase: pgcA (NCTC12278_00954); phosphopentomutase: deoB (NCTC12278_00804).
- 2-Deoxy-D-ribose 1-phosphate <=> 2-Deoxy-D-ribose 5-phosphate (R02749, EC 5.4.2.7). Catalysed by phosphopentomutase: deoB.
- 2-Deoxy-D-ribose 5-phosphate <=> D-Glyceraldehyde 3-phosphate. 2-Deoxy-D-ribose 5-phosphate <=> D-Glyceraldehyde 3-phosphate + Acetaldehyde (R01066, EC 4.1.2.4). Catalysed by deoxyribose-phosphate aldolase: deoC1 (NCTC12278_00892), deoC2 (NCTC12278_01769).

[Modules complete in this genome]
- PRPP biosynthesis, ribose-5P => PRPP (M00005)
